Entner-Doudoroff pathway in Salinimicrobium tongyeongense HN-2-9-2

Genome GCF_026109735.1 (Bacteroidota); 1 of 1 orthologous groups present.

- Eda, 2-keto-3-deoxy-6-phosphogluconate aldolase (COG0800; EC 4.1.2.14): JRG66_RS03110 (WP_265164287.1, 222 aa)
  2-dehydro-3-deoxy-6-phospho-D-gluconate = D-glyceraldehyde 3-phosphate + pyruvate
